Fatty acid biosynthesis in Hoylesella buccalis ATCC 35310

Class: Lipid metabolism. Proteins placed by automatic annotation (unreviewed entries).

Member: beta-ketoacyl-[acyl-carrier-protein] synthase III (EC 2.3.1.180). Genes: fabH (HMPREF0650_2188, D1W5J6)
  malonyl-[ACP] + acetyl-CoA + H(+) = 3-oxobutanoyl-[ACP] + CO2 + CoA [RHEA:12080]
Member: 3-oxoacyl-[acyl-carrier-protein] reductase (EC 1.1.1.100). Genes: fabG (HMPREF0650_0251, D1W3N4)
  a (3R)-hydroxyacyl-[ACP] + NADP(+) = a 3-oxoacyl-[ACP] + NADPH + H(+) [RHEA:17397]
Member: beta-ketoacyl-[acyl-carrier-protein] synthase I (EC 2.3.1.41); beta-ketoacyl-[acyl-carrier-protein] synthase II (EC 2.3.1.179). Genes: fabF (HMPREF0650_1667, D1W3C4)
  a fatty acyl-[ACP] + malonyl-[ACP] + H(+) = a 3-oxoacyl-[ACP] + holo-[ACP] + CO2 [RHEA:22836]
  (9Z)-hexadecenoyl-[ACP] + malonyl-[ACP] + H(+) = 3-oxo-(11Z)-octadecenoyl-[ACP] + holo-[ACP] + CO2 [RHEA:55040]
Other members. Genes: acpP (HMPREF0650_1668, D1W3C5), HMPREF0650_0431 (D1W780)
